AMP biosynthesis via salvage pathway in Nocardioides jejuensis

Class: Purine metabolism. Proteins placed by automatic annotation (unreviewed entries).

Sub-pathway: AMP from ADP
Step 1 of 1: adenylate kinase (EC 2.7.4.3). Genes: adk (EPD65_15300, A0A4R1BVN0)
  AMP + ATP = 2 ADP [RHEA:12973]

Sub-pathway: AMP from adenine
Step 1 of 1: adenine phosphoribosyltransferase (EC 2.4.2.7). Genes: apt (EPD65_13070, A0A4R1BXA8)
  AMP + diphosphate = 5-phospho-alpha-D-ribose 1-diphosphate + adenine [RHEA:16609]
